Organism: Fictibacillus macauensis ZFHKF-1. Proteins placed by automatic annotation (unreviewed entries).

Sub-pathway: 5-phospho-alpha-D-ribose 1-diphosphate from D-ribose 5-phosphate (route I)
Step 1 of 1: ribose-phosphate diphosphokinase (EC 2.7.6.1). Genes: prs (A374_16723, I8IXH1)
  D-ribose 5-phosphate + ATP = 5-phospho-alpha-D-ribose 1-diphosphate + AMP + H(+) [RHEA:15609]

Not placed at a step:
Member: phosphopentomutase (EC 5.4.2.7). Genes: deoB (A374_00794, I8UKB9)
  2-deoxy-alpha-D-ribose 1-phosphate = 2-deoxy-D-ribose 5-phosphate [RHEA:27658]
  alpha-D-ribose 1-phosphate = D-ribose 5-phosphate [RHEA:18793]

Pathway: 5-phospho-alpha-D-ribose 1-diphosphate biosynthesis (metabolic intermediate biosynthesis) in Fictibacillus macauensis ZFHKF-1.
